Organism: Oryza brachyantha
Source: MapMan bin assignment (PLAZA 5.0)

Genes assigned to this bin (10):
LOC102706191 LOC102713906 LOC102717600 LOC102718685 LOC102719986 LOC102720261 OB01G13350 OB01G45410 OB0207G10030 OB08G26050

MapMan bin: Chromatin organisation > chromatin structure > DNA wrapping > histone (H2B)
Identifier: 12.1.1.2
Parent bin: Chromatin organisation > chromatin structure > DNA wrapping
